Amino sugar and nucleotide sugar metabolism - Sphingomonas morindae
KEGG pathway smor00520
Organism: Sphingomonas morindae (Prokaryotes > Bacteria > Alphaproteobacteria > Sphingomonas)
The steps and any description are KEGG's general ones. This genome's genes are matched to them by orthology.
Only part of this genome's gene assignments is listed here.
Class: Metabolism > Glycan biosynthesis and metabolism

[UDP-MurNAc biosynthesis, Fru-6P => UDP-MurNAc (module M00995, complete in this genome)]
1) D-Fructose 6-phosphate => D-Glucosamine 6-phosphate. L-Glutamine + D-Fructose 6-phosphate <=> L-Glutamate + D-Glucosamine 6-phosphate (R00768, EC 2.6.1.16). Catalysed by glutamine---fructose-6-phosphate transaminase (isomerizing): glmS (LHA26_06440), LHA26_15905.
2) D-Glucosamine 6-phosphate <=> alpha-D-Glucosamine 1-phosphate. alpha-D-Glucosamine 1-phosphate <=> D-Glucosamine 6-phosphate (R02060, EC 5.4.2.10). Catalysed by phosphoglucosamine mutase: glmM (LHA26_13905).
3) alpha-D-Glucosamine 1-phosphate => N-Acetyl-alpha-D-glucosamine 1-phosphate. Acetyl-CoA + alpha-D-Glucosamine 1-phosphate <=> CoA + N-Acetyl-alpha-D-glucosamine 1-phosphate (R05332, EC 2.3.1.157). Catalysed by bifunctional UDP-N-acetylglucosamine pyrophosphorylase / glucosamine-1-phosphate N-acetyltransferase: glmU (LHA26_10215).
4) N-Acetyl-alpha-D-glucosamine 1-phosphate => UDP-N-acetyl-alpha-D-glucosamine. UTP + N-Acetyl-alpha-D-glucosamine 1-phosphate <=> Diphosphate + UDP-N-acetyl-alpha-D-glucosamine (R00416, EC 2.7.7.23). Catalysed by bifunctional UDP-N-acetylglucosamine pyrophosphorylase / glucosamine-1-phosphate N-acetyltransferase: glmU.
5) UDP-N-acetyl-alpha-D-glucosamine => UDP-N-acetyl-3-(1-carboxyvinyl)-D-glucosamine. Phosphoenolpyruvate + UDP-N-acetyl-alpha-D-glucosamine <=> UDP-N-acetyl-3-(1-carboxyvinyl)-D-glucosamine + Orthophosphate (R00660, EC 2.5.1.7). Catalysed by UDP-N-acetylglucosamine 1-carboxyvinyltransferase: murA (LHA26_08655).
6) UDP-N-acetyl-3-(1-carboxyvinyl)-D-glucosamine => UDP-N-acetylmuramate. UDP-N-acetylmuramate + NAD+ <=> UDP-N-acetyl-3-(1-carboxyvinyl)-D-glucosamine + NADH + H+ (R03191, EC 1.3.1.98). Catalysed by UDP-N-acetylmuramate dehydrogenase: murB (LHA26_03925). Alternatively: UDP-N-acetylmuramate + NADP+ <=> UDP-N-acetyl-3-(1-carboxyvinyl)-D-glucosamine + NADPH + H+ (R03192, EC 1.3.1.98). Catalysed by UDP-N-acetylmuramate dehydrogenase: murB.

[GDP-Man biosynthesis, Fru-6P => GDP-Man (module M01000, complete in this genome)]
1) D-Fructose 6-phosphate <=> D-Mannose 6-phosphate. D-Mannose 6-phosphate <=> D-Fructose 6-phosphate (R00772, EC 5.3.1.8). Catalysed by mannose-6-phosphate isomerase: LHA26_03860; mannose-1-phosphate guanylyltransferase / mannose-6-phosphate isomerase: LHA26_01445.
2) D-Mannose 6-phosphate <=> D-Mannose 1-phosphate (R01818, EC 5.4.2.8). Catalysed by phosphomannomutase: LHA26_03855.
3) D-Mannose 1-phosphate <=> GDP-mannose. GTP + D-Mannose 1-phosphate <=> Diphosphate + GDP-mannose (R00885, EC 2.7.7.13). Catalysed by mannose-1-phosphate guanylyltransferase / mannose-6-phosphate isomerase: LHA26_01445.

[UDP-GlcA/GalA biosynthesis, UDP-Glc => UDP-GlcA => UDP-GalA (module M00999, complete in this genome)]
1) UDP-glucose => UDP-glucuronate. UDP-glucose + H2O + 2 NAD+ <=> UDP-glucuronate + 2 NADH + 2 H+ (R00286, EC 1.1.1.22). Catalysed by UDPglucose 6-dehydrogenase: LHA26_12605.
2) UDP-glucuronate <=> UDP-D-galacturonate (R01385, EC 5.1.3.6). Catalysed by UDP-glucuronate 4-epimerase: LHA26_15110.

[UDP-Galf biosynthesis, UDP-Glc => UDP-Galf (module M01004, complete in this genome)]
1) UDP-glucose <=> UDP-alpha-D-galactose (R00291, EC 5.1.3.2). Catalysed by UDP-glucose 4-epimerase: galE (LHA26_14940).
2) UDP-alpha-D-galactose <=> UDP-alpha-D-galactofuranose (R00505, EC 5.4.99.9). Catalysed by UDP-galactopyranose mutase: glf (LHA26_17680).

[UDP-MurNAc biosynthesis, anhMurNAc => UDP-MurNAc (module M00996, partly present)]
1) 1,6-Anhydro-N-acetyl-beta-muramate => N-Acetylmuramic acid 6-phosphate. ATP + 1,6-Anhydro-N-acetyl-beta-muramate + H2O <=> ADP + N-Acetylmuramic acid 6-phosphate (R12755, EC 2.7.1.170). Catalysed by anhydro-N-acetylmuramic acid kinase: LHA26_00770.
2) N-Acetylmuramic acid 6-phosphate => N-Acetylmuramate. Reaction R11785.
3) N-Acetylmuramate => N-Acetylmuramic acid alpha-1-phosphate. N-Acetylmuramate + ATP <=> N-Acetylmuramic acid alpha-1-phosphate + ADP (R11024, EC 2.7.1.221). Catalysed by N-acetylmuramate 1-kinase: LHA26_15490.
4) N-Acetylmuramic acid alpha-1-phosphate => UDP-N-acetylmuramate. N-Acetylmuramic acid alpha-1-phosphate + UTP <=> UDP-N-acetylmuramate + Diphosphate (R11025, EC 2.7.7.99). Catalysed by N-acetyl-alpha-D-muramate 1-phosphate uridylyltransferase: LHA26_15485.

[UDP-Glc biosynthesis, Glc => UDP-Glc (module M00549, partly present)]
1) alpha-D-Glucose => alpha-D-Glucose 6-phosphate. Reaction R01786 or R02189.
2) alpha-D-Glucose 6-phosphate <=> D-Glucose 1-phosphate. D-Glucose 1-phosphate <=> alpha-D-Glucose 6-phosphate (R00959, EC 5.4.2.2). Catalysed by phosphoglucomutase: LHA26_02040.
3) D-Glucose 1-phosphate <=> UDP-glucose. UTP + D-Glucose 1-phosphate <=> Diphosphate + UDP-glucose (R00289, EC 2.7.7.9). Catalysed by UTP--glucose-1-phosphate uridylyltransferase: galU (LHA26_07835).

[Further reactions]
  UDP-glucuronate => UDP-D-xylose. UDP-glucuronate <=> UDP-D-xylose + CO2 (R01384, EC 4.1.1.35). Catalysed by UDP-glucuronate decarboxylase: LHA26_05145.
  UDP-N-acetyl-alpha-D-glucosamine <=> UDP-N-acetyl-D-mannosamine (R00420, EC 5.1.3.14). Catalysed by UDP-N-acetylglucosamine 2-epimerase (non-hydrolysing): wecB (LHA26_00210), wecB (LHA26_00300).
  N-Acetyl-D-glucosamine 6-phosphate => D-Glucosamine 6-phosphate. N-Acetyl-D-glucosamine 6-phosphate + H2O <=> D-Glucosamine 6-phosphate + Acetate (R02059, EC 3.5.1.25). Catalysed by N-acetylglucosamine-6-phosphate deacetylase: nagA (LHA26_15910).
  N-Acetyl-D-glucosamine => N-Acetyl-D-glucosamine 6-phosphate. Protein N(pi)-phospho-L-histidine + N-Acetyl-D-glucosamine <=> Protein histidine + N-Acetyl-D-glucosamine 6-phosphate (R05199, EC 2.7.1.193). Catalysed by N-acetylglucosamine PTS system EIICBA or EIICB component: nagE (LHA26_15920).
  N-Acetyl-D-glucosamine => N-Acetyl-alpha-D-glucosamine 1-phosphate. N-Acetyl-D-glucosamine + ATP <=> N-Acetyl-alpha-D-glucosamine 1-phosphate + ADP (R08968, EC 2.7.1.162, 2.7.1.-). Catalysed by N-acetylmuramate 1-kinase: LHA26_15490.
  Chitobiose => N-Acetyl-D-glucosamine. Chitobiose + H2O <=> 2 N-Acetyl-D-glucosamine (R00022, EC 3.2.1.52). Catalysed by beta-N-acetylhexosaminidase: nagZ (LHA26_02145); hexosaminidase: LHA26_15970.
  alpha-D-Glucose 6-phosphate <=> beta-D-Fructose 6-phosphate (R02740, EC 5.3.1.9). Catalysed by transaldolase / glucose-6-phosphate isomerase: LHA26_14135.
  alpha-D-Glucose 6-phosphate <=> D-Fructose 6-phosphate (R13199, EC 5.3.1.9). Catalysed by transaldolase / glucose-6-phosphate isomerase: LHA26_14135.
  D-Glucose 1-phosphate <=> ADP-glucose. ATP + D-Glucose 1-phosphate <=> Diphosphate + ADP-glucose (R00948, EC 2.7.7.27). Catalysed by glucose-1-phosphate adenylyltransferase: glgC (LHA26_10070).
  D-Glucose 1-phosphate => dTDP-glucose. dTTP + D-Glucose 1-phosphate <=> Diphosphate + dTDP-glucose (R02328, EC 2.7.7.24). Catalysed by glucose-1-phosphate thymidylyltransferase: rfbA (LHA26_13755).
  1,4-beta-D-Xylan => D-Xylose. D-Xylose + 1,4-beta-D-Xylan <=> 1,4-beta-D-Xylan + H2O (R01433, EC 3.2.1.37). Catalysed by xylan 1,4-beta-xylosidase: LHA26_00665, LHA26_16110.
  UDP-L-arabinose <=> UDP-L-arabinofuranose (R09009, EC 5.4.99.9). Catalysed by UDP-galactopyranose mutase: glf.
  Arabinan => L-Arabinose. Arabinan + H2O <=> Arabinan + L-Arabinose (R01762, EC 3.2.1.55). Catalysed by alpha-L-arabinofuranosidase: LHA26_13060, LHA26_16120.
  D-Mannose => D-Mannose 6-phosphate. Protein N(pi)-phospho-L-histidine + D-Mannose <=> Protein histidine + D-Mannose 6-phosphate (R02630, EC 2.7.1.191). Catalysed by mannose PTS system EIIA component: LHA26_01410.
  D-Fructose => D-Fructose 6-phosphate. ATP + D-Fructose <=> ADP + D-Fructose 6-phosphate (R00760, EC 2.7.1.4). Catalysed by fructokinase: LHA26_01185, LHA26_14185.

[Modules complete in this genome]
  UDP-GlcNAc biosynthesis, prokaryotes, Fru-6P => UDP-GlcNAc (M00909)
  UDP-MurNAc biosynthesis, Fru-6P => UDP-MurNAc (M00995)
  UDP-GlcA/GalA biosynthesis, UDP-Glc => UDP-GlcA => UDP-GalA (M00999)
  UDP-Galf biosynthesis, UDP-Glc => UDP-Galf (M01004)
  GDP-Man biosynthesis, Fru-6P => GDP-Man (M01000)
